Menaquinone biosynthesis in Arthrobacter crystallopoietes BAB-32

Class: Quinol/quinone metabolism. Proteins placed by automatic annotation (unreviewed entries).

Sub-pathway: menaquinol from 1,4-dihydroxy-2-naphthoate
Step 1 of 2: 1,4-dihydroxy-2-naphthoate polyprenyltransferase (EC 2.5.1.74). Genes: menA (D477_009108, N1UVX6)
  an all-trans-polyprenyl diphosphate + 1,4-dihydroxy-2-naphthoate + H(+) = a 2-demethylmenaquinol + CO2 + diphosphate [RHEA:26478]
Step 2 of 2: demethylmenaquinone methyltransferase (EC 2.1.1.163). Genes: menG (D477_011516, N1V239)
  a 2-demethylmenaquinol + S-adenosyl-L-methionine = a menaquinol + S-adenosyl-L-homocysteine + H(+) [RHEA:42640]

Not placed at a step:
Member: 1,4-dihydroxy-2-naphthoyl-CoA synthase (EC 4.1.3.36). Genes: menB (D477_009123, N1V3A3)
  2-succinylbenzoyl-CoA + H(+) = 1,4-dihydroxy-2-naphthoyl-CoA + H2O [RHEA:26562]
